Organism: Priestia megaterium NBRC 15308 = ATCC 14581. Proteins placed by automatic annotation (unreviewed entries).

Other members. Genes: lspA (BG04_1178, A0A0B6AVD7)

Pathway: lipoprotein biosynthesis (signal peptide cleavage) (protein modification) in Priestia megaterium NBRC 15308 = ATCC 14581.
